A/V-type ATP synthase in Jeotgalibaca dankookensis EX-07

Genome GCF_002005405.1 (Bacilli); 7 of 8 orthologous groups present.

- NtpA, Archaeal/vacuolar-type H+-ATPase catalytic subunit A/Vma1 (COG1155; EC 7.1.2.2): BW727_RS02695 (WP_062467701.1, 594 aa)
  ATP + H2O + 4 H(+)(in) = ADP + phosphate + 5 H(+)(out)
- NtpB, Archaeal/vacuolar-type H+-ATPase subunit B/Vma2 (COG1156; EC 7.1.2.2): BW727_RS02700 (WP_062467702.1, 458 aa)
  ATP + H2O + 4 H(+)(in) = ADP + phosphate + 5 H(+)(out)
- NtpI, Archaeal/vacuolar-type H+-ATPase subunit I/STV1 (COG1269; EC 7.1.2.2): BW727_RS02670 (WP_062467696.1, 654 aa)
  ATP + H2O + 4 H(+)(in) = ADP + phosphate + 5 H(+)(out)
- NtpE, Archaeal/vacuolar-type H+-ATPase subunit E/Vma4 (COG1390; EC 7.1.2.2): BW727_RS02680 (WP_062467698.1, 191 aa)
  ATP + H2O + 4 H(+)(in) = ADP + phosphate + 5 H(+)(out)
- NtpD, Archaeal/vacuolar-type H+-ATPase subunit D/Vma8 (COG1394; EC 7.1.2.2): BW727_RS02705 (WP_062467703.1, 209 aa)
  ATP + H2O + 4 H(+)(in) = ADP + phosphate + 5 H(+)(out)
- NtpF, Archaeal/vacuolar-type H+-ATPase subunit F/Vma7 (COG1436; EC 7.1.2.2): BW727_RS02690 (WP_062467700.1, 103 aa)
  ATP + H2O + 4 H(+)(in) = ADP + phosphate + 5 H(+)(out)
- NtpC, Archaeal/vacuolar-type H+-ATPase subunit C/Vma6 (COG1527; EC 7.1.2.2): BW727_RS02685 (WP_062467699.1, 333 aa)
  ATP + H2O + 4 H(+)(in) = ADP + phosphate + 5 H(+)(out)
Not found in this genome: NtpH (COG2811)
